Organism: Novilysobacter ciconiae. Proteins placed by automatic annotation (unreviewed entries).

Sub-pathway: 1-deoxy-D-xylulose 5-phosphate from D-glyceraldehyde 3-phosphate and pyruvate
Step 1 of 1: 1-deoxy-D-xylulose-5-phosphate synthase (EC 2.2.1.7). Genes: dxs (INQ41_04865, A0A7S6ZSY3)
  D-glyceraldehyde 3-phosphate + pyruvate + H(+) = 1-deoxy-D-xylulose 5-phosphate + CO2 [RHEA:12605]

Pathway: 1-deoxy-D-xylulose 5-phosphate biosynthesis (metabolic intermediate biosynthesis) in Novilysobacter ciconiae.
